Pathway: Neurotrophin signaling pathway - Echinops telfairi (small Madagascar hedgehog)
KEGG pathway etf04722
Organism: Echinops telfairi (small Madagascar hedgehog) (Eukaryotes > Animals > Mammals > other Eutheria)
Derived from the reference map by orthology, which does not show that the pathway is active here.
Class: Organismal Systems > Nervous system

Interactions and regulation (reference wiring, genes placed by orthology):
* NGF activates NTRK1 and NGFR by binding.
* NTRK1 activates KIDINS220, SH2B2, SH2B1/SH2B3, SHC1 group (SHC1, SHC2, SHC3, SHC4) and IRS1 by phosphorylation.
* NTRK1 activates FRS2 and PLCG1/PLCG2.
* NTRK1 binds GRB2, ABL1 and MATK.
* FRS2 binds CRK/CRKL.
* CRK/CRKL binds RAPGEF1.
* RAPGEF1 activates RAP1A group (RAP1A, RAP1B, 101641765 [RAP1B], 101664314 [RAP1B]).
* RAP1A group activates BRAF.
* BRAF activates MAP2K1/MAP2K2.
* MAP2K1/MAP2K2 activates MAPK3/MAPK1 by phosphorylation.
* MAPK3/MAPK1 activates RPS6KA3 group (RPS6KA3, RPS6KA2, RPS6KA6, RPS6KA1) and RPS6KA5 by phosphorylation.
* MAPK3/MAPK1 inhibits HRAS group (HRAS, KRAS, NRAS, 101649328 [NRAS]) by phosphorylation.
* HRAS group activates RAF1/BRAF and PIK3R1 group (PIK3R1, PIK3R2, PIK3CD, PIK3CA, PIK3CB, 101657368 [PIK3R1_2_3]).
* HRAS group indirectly activates MAP3K3.
* HRAS group indirectly activates MAPK11 group (MAPK11, MAPK12, MAPK14, MAPK13) by phosphorylation.
* MAP3K3 activates MAP2K5 by phosphorylation.
* MAP2K5 activates MAPK7 by phosphorylation.
* MAPK7 activates RPS6KA3 group by phosphorylation.
* RPS6KA3 group activates ATF4 by phosphorylation.
* RPS6KA3 group inhibits HRAS group by phosphorylation.
* ATF4 induces expression of BCL2.
* RAF1/BRAF activates MAP2K1/MAP2K2 by phosphorylation.
* MAPK11 group activates MAPKAPK2 by phosphorylation.
* MAPKAPK2 activates ATF4.
* PIK3R1 group activates AKT2/AKT1/AKT3 and PDPK1 via Phosphatidylinositol-3,4,5-trisphosphate.
* PDPK1 activates AKT2/AKT1/AKT3.
* AKT2/AKT1/AKT3 indirectly phosphorylates NFKBIB/NFKBIA/NFKBIE.
* AKT2/AKT1/AKT3 inhibits FOXO3, BAD and GSK3B by phosphorylation.
* NFKBIB/NFKBIA/NFKBIE dissociates from NFKB1/RELA.
* RPS6KA5 activates ATF4 by phosphorylation.
* KIDINS220 binds CRK/CRKL.
* SH2B1/SH2B3 binds GRB2.
* GRB2 binds SOS2/SOS1 and PTPN11.
* PTPN11 binds PIK3R1 group.
* SOS2/SOS1 activates HRAS group.
* SH2B2 binds GRB2.
* IRS1 activates PIK3R1 group.
* SHC1 group binds GAB1 and GRB2.
* GAB1 binds PIK3R1 group.
* PLCG1/PLCG2 activates PRKCD via Diacylglycerol.
* PLCG1/PLCG2 activates CALM2 group (CALM2, CALML4, CALML3, CALM1, CALM3, CALML6, CALML5, 101638094 [CALM], 101651650 [CALM], 115871000 [CALM]) via Calcium cation.
* CALM2 group activates CAMK2B group (CAMK2B, CAMK2G, CAMK2D, CAMK2A, CAMK4).
* CAMK2B group indirectly activates ATF4.
* PRKCD activates MAP2K1/MAP2K2.
* NGFR binds ARHGDIB/ARHGDIA/ARHGDIG, PRDM4, MAGED1, TRAF6, ZNF274, RIPK2, IRAK1 group (IRAK1, IRAK2, IRAK3, IRAK4) and SORT1.
* NGFR inhibits RHOA.
* NGFR activates CDC42/101644037 [CDC42] and RAC1.
* NGFR inhibits PIK3R1 group via N-Acylsphingosine.
* ARHGDIB/ARHGDIA/ARHGDIG activates RHOA.
* TRAF6 ubiquitinates ZNF274.
* TRAF6 activates MAPK8/MAPK9/MAPK10.
* MAPK8/MAPK9/MAPK10 activates JUN and TP53/101647784 [TP53].
* TP53/101647784 [TP53] activates BAX.
* RAC1 activates MAP3K1 and MAP3K5.
* MAP3K5 activates MAP2K7.
* MAP2K7 activates MAPK8/MAPK9/MAPK10.
* MAP3K1 activates MAP2K7.
* CDC42/101644037 [CDC42] activates MAP3K1 and MAP3K5.
* BDNF activates NTRK2 and NGFR by binding.
* NTRK2 activates SH2B2, SH2B1/SH2B3, SHC1 group and IRS1 by phosphorylation.
* NTRK2 binds GRB2, ABL1 and MATK.
* NTRK2 activates PLCG1/PLCG2.
* NTF4 activates NTRK2 and NGFR by binding.
* NTF3 activates NTRK1, NTRK2, 101663738 [NTRK3] and NGFR by binding.
* 101663738 [NTRK3] activates SH2B2, SH2B1/SH2B3, SHC1 group and IRS1 by phosphorylation.
* 101663738 [NTRK3] binds GRB2, ABL1 and MATK.
* 101663738 [NTRK3] activates PLCG1/PLCG2.
* TP73 inhibits TP53/101647784 [TP53].
* The complex of IRAK1 group + TRAF6 indirectly activates IKBKB.
* IKBKB phosphorylates NFKBIB/NFKBIA/NFKBIE.

Genes:
* PIK3CD (101640675): phosphatidylinositol 4,5-bisphosphate 3-kinase catalytic subunit delta isoform [K00922; EC 2.7.1.153]
* PIK3CA (101641853): phosphatidylinositol 4,5-bisphosphate 3-kinase catalytic subunit alpha isoform [K00922; EC 2.7.1.153]
* PIK3CB (101654217): phosphatidylinositol 4,5-bisphosphate 3-kinase catalytic subunit beta isoform [K00922; EC 2.7.1.153]
* PLCG1 (101651012): 1-phosphatidylinositol 4,5-bisphosphate phosphodiesterase gamma-1 [K01116; EC 3.1.4.11]
* BAD (101658729): bcl2-associated agonist of cell death [K02158]
* BAX (101646711): apoptosis regulator BAX [K02159]
* BCL2 (101659722): apoptosis regulator Bcl-2 [K02161]
* 101638094: calmodulin-alpha-like [K02183]
* CALM2 (101643468): calmodulin-2 [K02183]
* CALML4 (101649322): calmodulin-like protein 4 isoform X1 [K02183]
* CALML3 (101650375): calmodulin-like protein 3 [K02183]
* 101651650: neo-calmodulin-like [K02183]
* CALM1 (101654870): calmodulin-1 [K02183]
* CALM3 (101656820): calmodulin-3 [K02183]
* CALML6 (101662569): calmodulin-like protein 6 [K02183]
* CALML5 (101662916): calmodulin-like protein 5 [K02183]
* 115871000: calmodulin-A-like [K02183]
* NFKB1 (101662652): nuclear factor NF-kappa-B p105 subunit isoform X1 [K02580]
* NFKBIB (101647906): NF-kappa-B inhibitor beta [K02581]
* NGF (101658298): beta-nerve growth factor [K02582]
* NGFR (101662350): tumor necrosis factor receptor superfamily member 16 [K02583]
* PIK3R1 (101655654): phosphatidylinositol 3-kinase regulatory subunit alpha isoform X1 [K02649]
* 101657368: phosphoinositide-3-kinase regulatory subunit alpha/beta/delta [K02649]
* PIK3R2 (101659995): phosphatidylinositol 3-kinase regulatory subunit beta [K02649]
* HRAS (101663997): GTPase HRas isoform X1 [K02833]
* GSK3B (101657537): glycogen synthase kinase-3 beta isoform X1 [K03083; EC 2.7.11.26]
* SOS2 (101646109): son of sevenless homolog 2 [K03099]
* SOS1 (101649001): son of sevenless homolog 1 isoform X1 [K03099]
* TRAF6 (101658809): TNF receptor-associated factor 6 [K03175; EC 2.3.2.27]
* NTRK1 (101647167): high affinity nerve growth factor receptor [K03176; EC 2.7.10.1]
* RAP1A (101661777): ras-related protein Rap-1A [K04353]
* BDNF (101643198): brain-derived neurotrophic factor isoform X1 [K04355]
* NTF3 (101649580): neurotrophin-3 isoform X1 [K04356]
* NTRK2 (101654367): BDNF/NT-3 growth factors receptor isoform X1 [K04360; EC 2.7.10.1]
* GRB2 (101660259): growth factor receptor-bound protein 2 isoform X1 [K04364]
* BRAF (101657046): serine/threonine-protein kinase B-raf isoform X3 [K04365; EC 2.7.11.1]
* RAF1 (101656360): RAF proto-oncogene serine/threonine-protein kinase isoform X3 [K04366; EC 2.7.11.1]
* MAP2K1 (101650474): dual specificity mitogen-activated protein kinase kinase 1 [K04368; EC 2.7.12.2]
* MAP2K2 (101643986): dual specificity mitogen-activated protein kinase kinase 2 [K04369; EC 2.7.12.2]
* MAPK3 (101648971): mitogen-activated protein kinase 3 [K04371; EC 2.7.11.24]
* MAPK1 (101661786): mitogen-activated protein kinase 1 [K04371; EC 2.7.11.24]
* RPS6KA3 (101648994): ribosomal protein S6 kinase alpha-3 isoform X1 [K04373; EC 2.7.11.1]
* RPS6KA2 (101652067): ribosomal protein S6 kinase alpha-2 isoform X1 [K04373; EC 2.7.11.1]
* RPS6KA6 (101655079): ribosomal protein S6 kinase alpha-6 [K04373; EC 2.7.11.1]
* RPS6KA1 (101659525): ribosomal protein S6 kinase alpha-1 [K04373; EC 2.7.11.1]
* ATF4 (101650311): cyclic AMP-dependent transcription factor ATF-4 [K04374]
* RAC1 (101644576): ras-related C3 botulinum toxin substrate 1 [K04392]
* 101644037: cell division control protein 42 homolog [K04393]
* CDC42 (101647533): cell division control protein 42 homolog [K04393]
* MAP3K1 (101645836): mitogen-activated protein kinase kinase kinase 1 [K04416; EC 2.7.11.25]
* MAP3K3 (101657417): mitogen-activated protein kinase kinase kinase 3 [K04421; EC 2.7.11.25]
* MAP3K5 (101645193): mitogen-activated protein kinase kinase kinase 5 [K04426; EC 2.7.11.25]
* MAP2K7 (101663385): dual specificity mitogen-activated protein kinase kinase 7 isoform X1 [K04431; EC 2.7.12.2]
* CRK (101644047): adapter molecule crk [K04438]
* CRKL (101660211): crk-like protein [K04438]
* MAPK8 (101645489): mitogen-activated protein kinase 8 isoform X1 [K04440; EC 2.7.11.24]
* MAPK9 (101653598): mitogen-activated protein kinase 9 isoform X1 [K04440; EC 2.7.11.24]
* MAPK10 (101654493): mitogen-activated protein kinase 10 isoform X1 [K04440; EC 2.7.11.24]
* MAPK11 (101653430): mitogen-activated protein kinase 11 [K04441; EC 2.7.11.24]
* MAPK12 (101653940): mitogen-activated protein kinase 12 isoform X1 [K04441; EC 2.7.11.24]
* MAPK14 (101656204): mitogen-activated protein kinase 14 isoform X1 [K04441; EC 2.7.11.24]
* MAPK13 (101657745): mitogen-activated protein kinase 13 [K04441; EC 2.7.11.24]
* MAPKAPK2 (101650104): MAP kinase-activated protein kinase 2 [K04443; EC 2.7.11.1]
* RPS6KA5 (101645368): ribosomal protein S6 kinase alpha-5 [K04445; EC 2.7.11.1]
* JUN (101656959): transcription factor AP-1 [K04448]
* 101647784: LOW QUALITY PROTEIN: cellular tumor antigen p53-like [K04451]
* TP53 (101656530): cellular tumor antigen p53 [K04451]
* AKT2 (101643102): RAC-beta serine/threonine-protein kinase [K04456; EC 2.7.11.1]
* AKT1 (101649881): RAC-alpha serine/threonine-protein kinase [K04456; EC 2.7.11.1]
* AKT3 (101655315): RAC-gamma serine/threonine-protein kinase isoform X1 [K04456; EC 2.7.11.1]
* MAP2K5 (101651393): dual specificity mitogen-activated protein kinase kinase 5 isoform X1 [K04463; EC 2.7.12.2]
* MAPK7 (101654790): mitogen-activated protein kinase 7 [K04464; EC 2.7.11.24]
* PSEN1 (101660004): presenilin-1 [K04505; EC 3.4.23.-]
* RHOA (101662299): transforming protein RhoA [K04513]
* CAMK2B (101638605): calcium/calmodulin-dependent protein kinase type II subunit beta isoform X1 [K04515; EC 2.7.11.17]
* CAMK2G (101644337): calcium/calmodulin-dependent protein kinase type II subunit gamma [K04515; EC 2.7.11.17]
* CAMK2D (101651457): calcium/calmodulin-dependent protein kinase type II subunit delta isoform X3 [K04515; EC 2.7.11.17]
* CAMK2A (101664486): calcium/calmodulin-dependent protein kinase type II subunit alpha isoform X1 [K04515; EC 2.7.11.17]
* PSEN2 (101660961): presenilin-2 [K04522; EC 3.4.23.-]
* IRAK1 (101652271): interleukin-1 receptor-associated kinase 1 [K04730; EC 2.7.11.1]
* IRAK2 (101639521): interleukin-1 receptor-associated kinase-like 2 isoform X1 [K04731; EC 2.7.11.1]
* IRAK3 (101645917): interleukin-1 receptor-associated kinase 3 [K04732; EC 2.7.11.1]
* IRAK4 (101643108): interleukin-1 receptor-associated kinase 4 isoform X2 [K04733; EC 2.7.11.1]
* NFKBIA (101656238): NF-kappa-B inhibitor alpha [K04734]
* RELA (101663870): transcription factor p65 [K04735]
* 101663738: NT-3 growth factor receptor [K05101; EC 2.7.10.1]
* PLCG2 (101644253): 1-phosphatidylinositol 4,5-bisphosphate phosphodiesterase gamma-2 [K05859; EC 3.1.4.11]
* CAMK4 (101662137): calcium/calmodulin-dependent protein kinase type IV [K05869; EC 2.7.11.17]
* NFKBIE (101657027): NF-kappa-B inhibitor epsilon [K05872]
* PRKCD (101650810): protein kinase C delta type [K06068; EC 2.7.11.13]
* PDPK1 (101661509): 3-phosphoinositide-dependent protein kinase 1 [K06276; EC 2.7.11.1]
* RAPGEF1 (101657149): rap guanine nucleotide exchange factor 1 isoform X6 [K06277]
* SHC1 (101638643): SHC-transforming protein 1 [K06279]
* ABL1 (101659985): tyrosine-protein kinase ABL1 isoform X1 [K06619; EC 2.7.10.2]
* YWHAE (101644365): 14-3-3 protein epsilon [K06630]
* SH2B2 (101642562): SH2B adapter protein 2 [K07193]
* IKBKB (101657011): inhibitor of nuclear factor kappa-B kinase subunit beta [K07209; EC 2.7.11.10]
* PTPN11 (101642693): tyrosine-protein phosphatase non-receptor type 11 [K07293; EC 3.1.3.48]
* KRAS (101639926): GTPase KRas isoform X3 [K07827]
* 101649328: GTPase NRas-like [K07828]
* NRAS (101653520): GTPase NRas [K07828]
* 101641765: ras-related protein Rap-1b [K07836]
* RAP1B (101659498): ras-related protein Rap-1b [K07836]
* 101664314: ras-related protein Rap-1b-like [K07836]
* RIPK2 (101659564): receptor-interacting serine/threonine-protein kinase 2 [K08846; EC 2.7.11.1]
* MATK (101657160): megakaryocyte-associated tyrosine-protein kinase [K08888; EC 2.7.10.2]
* FOXO3 (101659823): forkhead box protein O3 [K09408]
* GAB1 (101653483): GRB2-associated-binding protein 1 isoform X1 [K09593]
* TP73 (101647737): tumor protein p73 [K10148]
* SORT1 (101660326): sortilin [K12388]
* NTF4 (101647770): neurotrophin-4 [K12457]
* ZNF274 (101641897): neurotrophin receptor-interacting factor homolog [K12458]
* SH2B1 (101651060): SH2B adaptor protein 1/3 [K12459]
* SH2B3 (101657430): SH2B adaptor protein 1/3 [K12459]
* KIDINS220 (101639571): ankyrin repeat-rich membrane spanning protein [K12460]
* FRS2 (101656564): fibroblast growth factor receptor substrate 2 [K12461]
* ARHGDIB (101640727): rho GDP-dissociation inhibitor 2 [K12462]
* ARHGDIA (101646601): rho GDP-dissociation inhibitor 1 [K12462]
* ARHGDIG (101647108): rho GDP-dissociation inhibitor 3 [K12462]
* PRDM4 (101663485): PR domain zinc finger protein 4 [K12463; EC 2.1.1.-]
* MAGED1 (101656729): melanoma-associated antigen D1 [K12464]
* IRS1 (101650216): insulin receptor substrate 1 [K16172]
* SHC2 (101644867): SHC-transforming protein 2 [K17447]
* SHC3 (101644193): SHC-transforming protein 3 [K17448]
* SHC4 (101654517): SHC-transforming protein 4 isoform X1 [K17449]
